Benzoate degradation - Melaminivora jejuensis
KEGG pathway mje00362
Organism: Melaminivora jejuensis (Prokaryotes > Bacteria > Betaproteobacteria > Melaminivora)
Genes are placed on KEGG's reference pathway by orthology. The organism may not use every step.
Class: Metabolism > Xenobiotics biodegradation and metabolism

Catechol meta-cleavage, catechol => acetyl-CoA / 4-methylcatechol => propanoyl-CoA (module M00569, complete in this genome):
Step 1: Catechol => 2-Hydroxymuconate semialdehyde. Catechol + Oxygen <=> 2-Hydroxymuconate semialdehyde (R00816, EC 1.13.11.2). Catalysed by catechol 2,3-dioxygenase: LVC68_00985.
Step 2: 2-Hydroxymuconate semialdehyde => 2-Hydroxymuconate. 2-Hydroxymuconate semialdehyde + NAD+ + H2O <=> 2-Hydroxymuconate + NADH + H+ (R02762, EC 1.2.1.85). Catalysed by aminomuconate-semialdehyde/2-hydroxymuconate-6-semialdehyde dehydrogenase: LVC68_00995.
Step 3: 2-Hydroxymuconate <=> gamma-Oxalocrotonate (R03966, EC 5.3.2.6). Catalysed by 4-oxalocrotonate tautomerase: LVC68_01045.
Step 4: gamma-Oxalocrotonate => 2-Hydroxy-2,4-pentadienoate. gamma-Oxalocrotonate <=> 2-Hydroxy-2,4-pentadienoate + CO2 (R02602, EC 4.1.1.77). Catalysed by 2-oxo-3-hexenedioate decarboxylase: dmpH (LVC68_01035).
  Alternative to steps 2-4: 2-Hydroxymuconate semialdehyde => 2-Hydroxy-2,4-pentadienoate. 2-Hydroxy-2,4-pentadienoate + Formate <=> 2-Hydroxymuconate semialdehyde + H2O (R02604, EC 3.7.1.9). Catalysed by 2-hydroxymuconate-semialdehyde hydrolase: LVC68_01000.
Step 5: 2-Hydroxy-2,4-pentadienoate => 4-Hydroxy-2-oxopentanoate. 2-Hydroxy-2,4-pentadienoate + H2O <=> 4-Hydroxy-2-oxopentanoate (R02601, EC 4.2.1.80). Catalysed by 2-oxopent-4-enoate/cis-2-oxohex-4-enoate hydratase: dmpE (LVC68_01005).
Step 6: 4-Hydroxy-2-oxopentanoate => Pyruvate + Acetaldehyde. Acetaldehyde + Pyruvate <=> 4-Hydroxy-2-oxopentanoate (R00750, EC 4.1.3.39). Catalysed by 4-hydroxy-2-oxovalerate/4-hydroxy-2-oxohexanoate aldolase: dmpG (LVC68_01015).
Step 7: Acetaldehyde <=> Acetyl-CoA. Acetaldehyde + CoA + NAD+ <=> Acetyl-CoA + NADH + H+ (R00228, EC 1.2.1.10). Catalysed by acetaldehyde/propanal dehydrogenase: LVC68_01010.
Step 8: New starting compound: 4-Methylcatechol => 2-Hydroxy-5-methyl-cis,cis-muconic semialdehyde. 4-Methylcatechol + Oxygen <=> 2-Hydroxy-5-methyl-cis,cis-muconic semialdehyde (R05295, EC 1.13.11.2). Catalysed by catechol 2,3-dioxygenase: LVC68_00985.
Step 9: 2-Hydroxy-5-methyl-cis,cis-muconic semialdehyde => 2-Hydroxy-5-methyl-cis,cis-muconate. 2-Hydroxy-5-methyl-cis,cis-muconic semialdehyde + NAD+ + H2O <=> 2-Hydroxy-5-methyl-cis,cis-muconate + NADH + H+ (R05353, EC 1.2.1.85). Catalysed by aminomuconate-semialdehyde/2-hydroxymuconate-6-semialdehyde dehydrogenase: LVC68_00995.
Step 10: 2-Hydroxy-5-methyl-cis,cis-muconate <=> 2-Oxo-5-methyl-cis-muconate (R05389, EC 5.3.2.6). Catalysed by 4-oxalocrotonate tautomerase: LVC68_01045.
Step 11: 2-Oxo-5-methyl-cis-muconate => 2-Hydroxy-cis-hex-2,4-dienoate. 2-Oxo-5-methyl-cis-muconate <=> 2-Hydroxy-cis-hex-2,4-dienoate + CO2 (R05374, EC 4.1.1.77). Catalysed by 2-oxo-3-hexenedioate decarboxylase: dmpH.
  Alternative to steps 9-11: 2-Hydroxy-5-methyl-cis,cis-muconic semialdehyde => 2-Hydroxy-cis-hex-2,4-dienoate. 2-Hydroxy-5-methyl-cis,cis-muconic semialdehyde + H2O <=> Formate + 2-Hydroxy-cis-hex-2,4-dienoate (R05865, EC 3.7.1.9). Catalysed by 2-hydroxymuconate-semialdehyde hydrolase: LVC68_01000.
Step 12: 2-Hydroxy-cis-hex-2,4-dienoate => 4-Hydroxy-2-oxohexanoic acid. 2-Hydroxy-cis-hex-2,4-dienoate + H2O <=> 4-Hydroxy-2-oxohexanoic acid (R05864, EC 4.2.1.132). Catalysed by 2-oxopent-4-enoate/cis-2-oxohex-4-enoate hydratase: dmpE.
Step 13: 4-Hydroxy-2-oxohexanoic acid => Pyruvate + Propanal. Propanal + Pyruvate <=> 4-Hydroxy-2-oxohexanoic acid (R05298, EC 4.1.3.43). Catalysed by 4-hydroxy-2-oxovalerate/4-hydroxy-2-oxohexanoate aldolase: dmpG.
Step 14: Propanal => Propanoyl-CoA. Propanal + NAD+ + CoA <=> Propanoyl-CoA + NADH + H+ (R09097, EC 1.2.1.87). Catalysed by acetaldehyde/propanal dehydrogenase: LVC68_01010.

Benzene degradation, benzene => catechol (module M00548, complete in this genome):
Step 1: Benzene => Phenol. Benzene + Oxygen + NADH + H+ <=> Phenol + NAD+ + H2O (R10042, EC 1.14.13.244). Catalysed by phenol/toluene 2-monooxygenase (NADH) P3/A3: LVC68_00965; phenol/toluene 2-monooxygenase (NADH) P1/A1: LVC68_00955; phenol/toluene 2-monooxygenase (NADH) P2/A2: LVC68_00960; phenol/toluene 2-monooxygenase (NADH) P4/A4: LVC68_00970; phenol/toluene 2-monooxygenase (NADH) P5/A5: LVC68_00975; phenol/toluene 2-monooxygenase (NADH) P0/A0: LVC68_00950.
Step 2: Phenol => Catechol. Phenol + Oxygen + NADH + H+ <=> Catechol + NAD+ + H2O (R10043, EC 1.14.13.244). Catalysed by phenol/toluene 2-monooxygenase (NADH) P3/A3: LVC68_00965; phenol/toluene 2-monooxygenase (NADH) P1/A1: LVC68_00955; phenol/toluene 2-monooxygenase (NADH) P2/A2: LVC68_00960; phenol/toluene 2-monooxygenase (NADH) P4/A4: LVC68_00970; phenol/toluene 2-monooxygenase (NADH) P5/A5: LVC68_00975; phenol/toluene 2-monooxygenase (NADH) P0/A0: LVC68_00950.

Further reactions:
  3-Oxoadipyl-CoA => Succinyl-CoA + Acetyl-CoA. Succinyl-CoA + Acetyl-CoA <=> CoA + 3-Oxoadipyl-CoA (R00829, EC 2.3.1.16). Catalysed by acetyl-CoA acyltransferase: LVC68_14180.
  3-Hydroxypimeloyl-CoA => 3-Oxopimeloyl-CoA. 3-Hydroxypimeloyl-CoA + NAD+ <=> 3-Oxopimeloyl-CoA + NADH + H+ (R05305, EC 1.1.1.35). Catalysed by 3-hydroxyacyl-CoA dehydrogenase / enoyl-CoA hydratase / 3-hydroxybutyryl-CoA epimerase: LVC68_04915; 3-hydroxyacyl-CoA dehydrogenase: LVC68_02860, LVC68_06415, LVC68_14190.
  3-Oxopimeloyl-CoA => Glutaryl-CoA. 3-Oxopimeloyl-CoA + CoA <=> Glutaryl-CoA + Acetyl-CoA (R05586, EC 2.3.1.16). Catalysed by acetyl-CoA acyltransferase: LVC68_14180.
  Glutaryl-CoA => Crotonoyl-CoA. Glutaryl-CoA + Electron-transferring flavoprotein <=> Crotonoyl-CoA + Reduced electron-transferring flavoprotein + CO2 (R02488, EC 1.3.8.6). Catalysed by glutaryl-CoA dehydrogenase: LVC68_12595.
  Crotonoyl-CoA => (S)-3-Hydroxybutanoyl-CoA. (S)-3-Hydroxybutanoyl-CoA <=> Crotonoyl-CoA + H2O (R03026, EC 4.2.1.17). Catalysed by enoyl-CoA hydratase: LVC68_03265; 3-hydroxyacyl-CoA dehydrogenase / enoyl-CoA hydratase / 3-hydroxybutyryl-CoA epimerase: LVC68_04915.
  (S)-3-Hydroxybutanoyl-CoA => Acetoacetyl-CoA. (S)-3-Hydroxybutanoyl-CoA + NADP+ <=> Acetoacetyl-CoA + NADPH + H+ (R01976, EC 1.1.1.157). Catalysed by 3-hydroxybutyryl-CoA dehydrogenase: LVC68_02315.
  Acetoacetyl-CoA => Acetyl-CoA. 2 Acetyl-CoA <=> CoA + Acetoacetyl-CoA (R00238, EC 2.3.1.16, 2.3.1.9). Catalysed by acetyl-CoA C-acetyltransferase: LVC68_02865, LVC68_04920, LVC68_06420, LVC68_06660, LVC68_09090, LVC68_14755; acetyl-CoA acyltransferase: LVC68_14180.
  3-Sulfocatechol => 2-Hydroxymuconate. 3-Sulfocatechol + Oxygen + H2O <=> 2-Hydroxymuconate + Sulfite (R07795, EC 1.13.11.2). Catalysed by catechol 2,3-dioxygenase: LVC68_00985.

Modules complete in this genome:
  Benzene degradation, benzene => catechol (M00548)
  Catechol meta-cleavage, catechol => acetyl-CoA / 4-methylcatechol => propanoyl-CoA (M00569)
